Selenocysteinyl-tRNA(Sec) biosynthesis in Parasitella parasitica

Class: Aminoacyl-tRNA biosynthesis. Proteins placed by automatic annotation (unreviewed entries).

Other members. Genes: PARPA_00305.1 scaffold 610 (A0A0B7MML3), PARPA_01493.1 scaffold 1359 (A0A0B7MZ36), PARPA_07925.1 scaffold 31073 (A0A0B7NFS6)
